GHR: predicted functional interactions
Reactome functional interaction network. Organism: Homo sapiens.

- GHR has a predicted functional interaction (classifier score) with IGF1R (0.89).